Organism: Steroidobacter denitrificans. Proteins placed by automatic annotation (unreviewed entries).

Sub-pathway: L-tryptophan from chorismate
Step 2 of 5: anthranilate phosphoribosyltransferase (EC 2.4.2.18). Genes: trpD (ACG33_14875, A0A127FD83)
  N-(5-phospho-beta-D-ribosyl)anthranilate + diphosphate = 5-phospho-alpha-D-ribose 1-diphosphate + anthranilate [RHEA:11768]
Step 3 of 5: phosphoribosylanthranilate isomerase (EC 5.3.1.24). Genes: trpF (ACG33_14865, A0A127FD89)
  N-(5-phospho-beta-D-ribosyl)anthranilate = 1-(2-carboxyphenylamino)-1-deoxy-D-ribulose 5-phosphate [RHEA:21540]
Step 4 of 5: indole-3-glycerol-phosphate synthase (EC 4.1.1.48). Genes: ACG33_14870 (A0A127FEL5)
  1-(2-carboxyphenylamino)-1-deoxy-D-ribulose 5-phosphate + H(+) = (1S,2R)-1-C-(indol-3-yl)glycerol 3-phosphate + CO2 + H2O [RHEA:23476]
Step 5 of 5: tryptophan synthase (EC 4.2.1.20). Genes: trpB (ACG33_00165, A0A127F7K0), trpA (ACG33_14855, A0A127FD91), trpB (ACG33_14860, A0A127FD94)
  (1S,2R)-1-C-(indol-3-yl)glycerol 3-phosphate + L-serine = D-glyceraldehyde 3-phosphate + L-tryptophan + H2O [RHEA:10532]

Pathway: L-tryptophan biosynthesis (amino-acid biosynthesis) in Steroidobacter denitrificans.
